# beta-Alanine metabolism - Malaciobacter marinus
KEGG pathway amar00410
Organism: Malaciobacter marinus (Prokaryotes > Bacteria > Campylobacterota > Malaciobacter)
Genes are placed on KEGG's reference pathway by orthology. The organism may not use every step.
Class: Metabolism > Metabolism of other amino acids

[Reactions]
  beta-Alanine => Pantothenate. ATP + (R)-Pantoate + beta-Alanine <=> AMP + Diphosphate + Pantothenate (R02473, EC 6.3.2.1). Catalysed by pantoate--beta-alanine ligase: panC (AMRN_2517).
  L-Aspartate => beta-Alanine. L-Aspartate <=> beta-Alanine + CO2 (R00489, EC 4.1.1.11). Catalysed by aspartate 1-decarboxylase: panD (AMRN_0569), AMRN_2728.
